Transport, Outer Membrane in Intestinibacillus massiliensis type strain Marseille P3216
Subsystem of EMBL GEMs Intestinibacillus massiliensis type strain Marseille P3216, a genome-scale metabolic model of Intestinibacillus massiliensis type strain Marseille P3216. It holds 9 reactions and 1 gene.
The model file names no subsystems; reactions are grouped by the subsystem or pathway that their identifiers have in BiGG, VMH, KEGG or MetaCyc, so a group may be only a fragment of its pathway.

- 3,4-Dihydroxybenzoate [extracellular space] ⇌ 3,4-Dihydroxybenzoate [periplasm]. 3,4DHBZt2, no gene assigned.
- 3-Oxoadipate [extracellular space] ⇌ 3-Oxoadipate [periplasm]. 3OXOADPt LPAREN ex RPAREN, no gene assigned.
- 4-Hydroxybenzaldehyde [extracellular space] ⇌ 4-Hydroxybenzaldehyde [periplasm]. 4-hydroxybenzaldehyde transport via diffusion (extracellular to periplasm), no gene assigned.
- Benzaldehyde [periplasm] ⇌ Benzaldehyde [extracellular space]. Benzaldehyde transport via diffusion (Extra-organism to periplasm), no gene assigned.
- Fe-enterobactin [extracellular space] + H+ [periplasm] → H+ [cytosol] + Fe-enterobactin [periplasm]. Fe-enterobactin transport via ton system (extracellular), no gene assigned.
- Guanine [extracellular space] ⇌ Guanine [periplasm]. Guanine transport via diffusion (extracellular to periplasm), no gene assigned.
- 4-Hydroxyphenylacetate [extracellular space] ⇌ 4-Hydroxyphenylacetate [periplasm]. 4-hydroxyphenylacetate transport via diffusion (extracellular to periplasm), encoded by WP_087065982.1.
- Protoheme [periplasm] → Protoheme [extracellular space]. Protoheme transport irreversible out via diffusion (periplasm to extracellular), no gene assigned.
- Tetradecenoate (n-C14:1) [extracellular space] → Tetradecenoate (n-C14:1) [periplasm]. Tetradecenoate transport via facilitated irreversible diffusion (extracellular to periplasm), no gene assigned.